# Methane metabolism - Clostridium cadaveris
KEGG pathway ccaa00680
Organism: Clostridium cadaveris (Prokaryotes > Bacteria > Clostridia > Clostridium)
The steps and any description are KEGG's general ones. This genome's genes are matched to them by orthology.
Class: Metabolism > Energy metabolism

Formaldehyde assimilation, ribulose monophosphate pathway (module M00345, partly present):
(1) D-Ribulose 5-phosphate + Formaldehyde => D-arabino-Hex-3-ulose 6-phosphate. Reaction R05338. No gene is listed for this step.
(2) D-arabino-Hex-3-ulose 6-phosphate => D-Fructose 6-phosphate. Reaction R05339. No gene is listed for this step.
(3) D-Fructose 6-phosphate => D-Fructose 1,6-bisphosphate. ATP + D-Fructose 6-phosphate <=> ADP + D-Fructose 1,6-bisphosphate (R00756, EC 2.7.1.11). Catalysed by 6-phosphofructokinase 1: pfkA (KQH81_03135); ATP-dependent phosphofructokinase / diphosphate-dependent phosphofructokinase: KQH81_04195, KQH81_06320.
(4) D-Fructose 1,6-bisphosphate <=> D-Glyceraldehyde 3-phosphate. D-Fructose 1,6-bisphosphate <=> Glycerone phosphate + D-Glyceraldehyde 3-phosphate (R01068, EC 4.1.2.13). Catalysed by fructose-bisphosphate aldolase, class II: fba (KQH81_04340).

Further reactions:
* Glycine => L-Serine. 5,10-Methylenetetrahydrofolate + Glycine + H2O <=> Tetrahydrofolate + L-Serine (R00945, EC 2.1.2.1). Catalysed by glycine hydroxymethyltransferase: KQH81_07195.
* 2-Phospho-D-glycerate <=> Phosphoenolpyruvate. 2-Phospho-D-glycerate <=> Phosphoenolpyruvate + H2O (R00658, EC 4.2.1.11). Catalysed by enolase 1/2/3: eno (KQH81_04825).
* Acetate <=> Acetyl phosphate. ATP + Acetate <=> ADP + Acetyl phosphate (R00315, EC 2.7.2.1). Catalysed by acetate kinase: KQH81_07725.
* Acetyl phosphate <=> Acetyl-CoA. Acetyl-CoA + Orthophosphate <=> CoA + Acetyl phosphate (R00230, EC 2.3.1.8). Catalysed by phosphate acetyltransferase: pta (KQH81_07720).
* (2R)-O-Phospho-3-sulfolactate => (2R)-3-Sulfolactate. (2R)-O-Phospho-3-sulfolactate + H2O <=> (2R)-3-Sulfolactate + Orthophosphate (R05789, EC 3.1.3.71). Catalysed by 2-phosphosulfolactate phosphatase: KQH81_16400.
* D-Fructose 1,6-bisphosphate => D-Fructose 6-phosphate. D-Fructose 1,6-bisphosphate + H2O <=> D-Fructose 6-phosphate + Orthophosphate (R00762, EC 3.1.3.11). Catalysed by fructose-1,6-bisphosphatase III: KQH81_12085.
* 3-Phospho-D-glycerate => 3-Phosphonooxypyruvate. 3-Phospho-D-glycerate + NAD+ <=> 3-Phosphonooxypyruvate + NADH + H+ (R01513, EC 1.1.1.95). Catalysed by D-3-phosphoglycerate dehydrogenase / 2-oxoglutarate reductase: KQH81_05310.
* L-Serine => 5,10-Methylenetetrahydromethanopterin. L-Serine + 5,6,7,8-Tetrahydromethanopterin <=> 5,10-Methylenetetrahydromethanopterin + Glycine + H2O (R09099, EC 2.1.2.1). Catalysed by glycine hydroxymethyltransferase: KQH81_07195.
* 2-Phospho-D-glycerate <=> 3-Phospho-D-glycerate (R01518, EC 5.4.2.11, 5.4.2.12). Catalysed by 2,3-bisphosphoglycerate-independent phosphoglycerate mutase: gpmI (KQH81_04820); 2,3-bisphosphoglycerate-dependent phosphoglycerate mutase: KQH81_01715; 2,3-bisphosphoglycerate-independent phosphoglycerate mutase: KQH81_00780.
